Pathway: Protein processing in endoplasmic reticulum - Methylophaga pinxianii
KEGG pathway mpin04141
Organism: Methylophaga pinxianii (Prokaryotes > Bacteria > other Gammaproteobacteria > Methylophaga)
The steps and any description are KEGG's general ones. This genome's genes are matched to them by orthology.
Class: Genetic Information Processing > Folding, sorting and degradation

## Genes
* htpG (LGT42_005990): molecular chaperone HtpG [K04079]
* LGT42_008775: Hsp20/alpha crystallin family protein [K13993]
* LGT42_010405: Hsp20/alpha crystallin family protein [K13993]
